# Flagellar assembly - Nocardia sp. CS682
KEGG pathway noz02040
Organism: Nocardia sp. CS682 (Prokaryotes > Bacteria > Actinomycetota > Nocardia)
The steps and any description are KEGG's general ones. This genome's genes are matched to them by orthology.
Class: Cellular Processes > Cell motility

## Genes
DMB37_12410: L-cystine-binding protein TcyA [K02424]
DMB37_32915: L-cystine-binding protein TcyA [K02424]
DMB37_08330: RNA polymerase sigma factor [K03086]
DMB37_27475: RNA polymerase subunit sigma [K03086]
